# Protein modification > phosphorylation > CMGC protein kinase superfamily > CDK protein kinase families > protein kinase (CDKF/CDK20)

Organism: Miscanthus sinensis
Source: MapMan bin assignment (PLAZA 5.0)

Genes assigned to this bin (2):
- Misin18G150800
- Misin19G141700

Identifier: 18.4.3.1.6
Parent bin: Protein modification > phosphorylation > CMGC protein kinase superfamily > CDK protein kinase families
